Phosphatidylethanolamine biosynthesis in Aestuariibaculum sediminum

Class: Phospholipid metabolism. Proteins placed by automatic annotation (unreviewed entries).

Sub-pathway: phosphatidylethanolamine from CDP-diacylglycerol
Step 2 of 2: phosphatidylserine decarboxylase (EC 4.1.1.65). Genes: psd (ICJ83_00795, A0A8J6Q5G9)
  a 1,2-diacyl-sn-glycero-3-phospho-L-serine + H(+) = a 1,2-diacyl-sn-glycero-3-phosphoethanolamine + CO2 [RHEA:20828]
